Transport, extracellular in Pseudoflavonifractor capillosus ERR1022447 (part 2 of 2)
Subsystem of AGORA2 Pseudoflavonifractor capillosus ERR1022447, a genome-scale metabolic model of Pseudoflavonifractor capillosus ERR1022447, version 2.01. It holds 142 reactions and 102 genes.
Reactions are grouped by the subsystem they have in other AGORA2 strains.

- ATP [cytoplasm] + Glycylproline [extracellular] + Water [cytoplasm] -> ADP [cytoplasm] + Glycylproline [cytoplasm] + proton [cytoplasm] + hydrogenphosphate [cytoplasm]. Glycyl-L-proline transport via ABC system, encoded by ERR1022447.contigs.RAST.CDS.3062 or ERR1022447.contigs.RAST.CDS.3886 or ERR1022447.contigs.RAST.CDS.3169 or ERR1022447.contigs.RAST.CDS.3170 or ERR1022447.contigs.RAST.CDS.3884 or ERR1022447.contigs.RAST.CDS.3063 or ERR1022447.contigs.RAST.CDS.3885 or ERR1022447.contigs.RAST.CDS.3234 or ERR1022447.contigs.RAST.CDS.3064 or ERR1022447.contigs.RAST.CDS.3313 or ERR1022447.contigs.RAST.CDS.3174 or ERR1022447.contigs.RAST.CDS.3881.
- ATP [cytoplasm] + Glycyl-L-tyrosine [extracellular] + Water [cytoplasm] -> ADP [cytoplasm] + Glycyl-L-tyrosine [cytoplasm] + proton [cytoplasm] + hydrogenphosphate [cytoplasm]. Glycyl-L-tyrosine transport via ABC system, encoded by ERR1022447.contigs.RAST.CDS.3169 or ERR1022447.contigs.RAST.CDS.3062 or ERR1022447.contigs.RAST.CDS.3886 or ERR1022447.contigs.RAST.CDS.3170 or ERR1022447.contigs.RAST.CDS.3884 or ERR1022447.contigs.RAST.CDS.3885 or ERR1022447.contigs.RAST.CDS.3063 or ERR1022447.contigs.RAST.CDS.3234 or ERR1022447.contigs.RAST.CDS.3064 or ERR1022447.contigs.RAST.CDS.3174 or ERR1022447.contigs.RAST.CDS.3881 or ERR1022447.contigs.RAST.CDS.3313.
- Glycine [extracellular] + Sodium [extracellular] <-> Glycine [cytoplasm] + Sodium [cytoplasm]. glycine reversible transport via sodium symport, encoded by ERR1022447.contigs.RAST.CDS.944.
- Guanine [extracellular] + proton [extracellular] -> Guanine [cytoplasm] + proton [cytoplasm]. guanine transport in via proton symport, no gene assigned.
- Water [extracellular] <-> Water [cytoplasm]. H2O Transport via Diffusion, no gene assigned.
- ATP [cytoplasm] + Water [cytoplasm] + Protoheme [extracellular] -> ADP [cytoplasm] + proton [cytoplasm] + Protoheme [cytoplasm] + hydrogenphosphate [cytoplasm]. Heme transport via ABC system (EC 3.6.3.41), no gene assigned.
- ATP [cytoplasm] + Water [cytoplasm] + Hg2+ [cytoplasm] -> ADP [cytoplasm] + proton [cytoplasm] + Hg2+ [extracellular] + hydrogenphosphate [cytoplasm]. Mercury (Hg+2) ABC transporter, encoded by ERR1022447.contigs.RAST.CDS.765 or ERR1022447.contigs.RAST.CDS.766 or ERR1022447.contigs.RAST.CDS.1401 or ERR1022447.contigs.RAST.CDS.2435 or ERR1022447.contigs.RAST.CDS.2456 or ERR1022447.contigs.RAST.CDS.3490 or ERR1022447.contigs.RAST.CDS.4007 or ERR1022447.contigs.RAST.CDS.763.
- proton [extracellular] + L-histidine [extracellular] <-> proton [cytoplasm] + L-histidine [cytoplasm]. L-histidine reversible transport via proton symport, no gene assigned.
- Hypoxanthine [extracellular] <-> Hypoxanthine [cytoplasm]. Hypoxanthine Transport, encoded by ERR1022447.contigs.RAST.CDS.3221 or ERR1022447.contigs.RAST.CDS.1942.
- ATP [cytoplasm] + Water [cytoplasm] + L-isoleucine [extracellular] -> ADP [cytoplasm] + proton [cytoplasm] + L-isoleucine [cytoplasm] + hydrogenphosphate [cytoplasm]. L-isoleucine transport via ABC system, encoded by ERR1022447.contigs.RAST.CDS.1346 or ERR1022447.contigs.RAST.CDS.1342 or ERR1022447.contigs.RAST.CDS.1344 or ERR1022447.contigs.RAST.CDS.1345 or ERR1022447.contigs.RAST.CDS.1343.
- proton [extracellular] + L-isoleucine [extracellular] <-> proton [cytoplasm] + L-isoleucine [cytoplasm]. L-isoleucine reversible transport via proton symport, encoded by ERR1022447.contigs.RAST.CDS.1015 or ERR1022447.contigs.RAST.CDS.3567.
- Inosine [extracellular] <-> Inosine [cytoplasm]. Transport of Inosine (Diffusion), no gene assigned.
- ATP [cytoplasm] + Water [cytoplasm] + Lactose [extracellular] -> ADP [cytoplasm] + proton [cytoplasm] + Lactose [cytoplasm] + hydrogenphosphate [cytoplasm]. lactose transport via ABC system (import), no gene assigned.
- ATP [cytoplasm] + Water [cytoplasm] + L-leucine [extracellular] -> ADP [cytoplasm] + proton [cytoplasm] + L-leucine [cytoplasm] + hydrogenphosphate [cytoplasm]. L-leucine transport via ABC system, encoded by ERR1022447.contigs.RAST.CDS.1346 or ERR1022447.contigs.RAST.CDS.1342 or ERR1022447.contigs.RAST.CDS.1344 or ERR1022447.contigs.RAST.CDS.1345 or ERR1022447.contigs.RAST.CDS.1343.
- proton [extracellular] + L-leucine [extracellular] <-> proton [cytoplasm] + L-leucine [cytoplasm]. L-leucine reversible transport via proton symport, encoded by ERR1022447.contigs.RAST.CDS.1015 or ERR1022447.contigs.RAST.CDS.3567.
- proton [extracellular] + L-lysine [extracellular] <-> proton [cytoplasm] + L-lysine [cytoplasm]. L-lysine reversible transport via proton symport, no gene assigned.
- ATP [cytoplasm] + Water [cytoplasm] + Maltose [extracellular] -> ADP [cytoplasm] + proton [cytoplasm] + Maltose [cytoplasm] + hydrogenphosphate [cytoplasm]. maltose transport via ABC system (EC 3.6.3.19), encoded by (ERR1022447.contigs.RAST.CDS.3737 and (ERR1022447.contigs.RAST.CDS.3736 or ERR1022447.contigs.RAST.CDS.519) and ERR1022447.contigs.RAST.CDS.3735) or ERR1022447.contigs.RAST.CDS.2068.
- Maltose [extracellular] + Phosphoenolpyruvate [cytoplasm] -> Maltose 6-phosphate [cytoplasm] + Pyruvate [cytoplasm]. maltose transport via PEP:Pyr PTS, encoded by (ERR1022447.contigs.RAST.CDS.2110 or ERR1022447.contigs.RAST.CDS.3531) and ERR1022447.contigs.RAST.CDS.2058 and ERR1022447.contigs.RAST.CDS.2058 and (ERR1022447.contigs.RAST.CDS.2401 or ERR1022447.contigs.RAST.CDS.2195 or ERR1022447.contigs.RAST.CDS.3532 or ERR1022447.contigs.RAST.CDS.2055).
- ATP [cytoplasm] + Water [cytoplasm] + mannotriose (beta-1,4) [extracellular] -> ADP [cytoplasm] + proton [cytoplasm] + mannotriose (beta-1,4) [cytoplasm] + hydrogenphosphate [cytoplasm]. mannotriose transport via ABC transporter, no gene assigned.
- ATP [cytoplasm] + Water [cytoplasm] + D-Mannose [extracellular] -> ADP [cytoplasm] + proton [cytoplasm] + D-Mannose [cytoplasm] + hydrogenphosphate [cytoplasm]. mannose transport via ABC transporter, no gene assigned.
- D-Mannose [extracellular] + Phosphoenolpyruvate [cytoplasm] -> D-Mannose 6-phosphate [cytoplasm] + Pyruvate [cytoplasm]. D-mannose transport via PEP:Pyr PTS, encoded by unknown genes and (ERR1022447.contigs.RAST.CDS.2401 or ERR1022447.contigs.RAST.CDS.2195 or ERR1022447.contigs.RAST.CDS.3532 or ERR1022447.contigs.RAST.CDS.2055) and unknown gene and (ERR1022447.contigs.RAST.CDS.3531 or ERR1022447.contigs.RAST.CDS.2110).
- ATP [cytoplasm] + Water [cytoplasm] + L-methionyl-L-alanine [extracellular] -> ADP [cytoplasm] + proton [cytoplasm] + L-methionyl-L-alanine [cytoplasm] + hydrogenphosphate [cytoplasm]. L-methionyl-L-alanine transport via ABC system, encoded by ERR1022447.contigs.RAST.CDS.3169 or ERR1022447.contigs.RAST.CDS.3886 or ERR1022447.contigs.RAST.CDS.3062 or ERR1022447.contigs.RAST.CDS.3063 or ERR1022447.contigs.RAST.CDS.3885 or ERR1022447.contigs.RAST.CDS.3170 or ERR1022447.contigs.RAST.CDS.3884 or ERR1022447.contigs.RAST.CDS.3064 or ERR1022447.contigs.RAST.CDS.3234 or ERR1022447.contigs.RAST.CDS.3881 or ERR1022447.contigs.RAST.CDS.3174 or ERR1022447.contigs.RAST.CDS.3313.
- ATP [cytoplasm] + Water [cytoplasm] + D-Methionine [extracellular] -> ADP [cytoplasm] + proton [cytoplasm] + D-Methionine [cytoplasm] + hydrogenphosphate [cytoplasm]. D-methionine transport via ABC system, encoded by ERR1022447.contigs.RAST.CDS.1840 and unknown gene and ERR1022447.contigs.RAST.CDS.1838.
- ATP [cytoplasm] + Water [cytoplasm] + L-Methionine Sulfoxide [extracellular] -> ADP [cytoplasm] + proton [cytoplasm] + L-Methionine Sulfoxide [cytoplasm] + hydrogenphosphate [cytoplasm]. L-methionine S-oxide transport via ABC system, encoded by ERR1022447.contigs.RAST.CDS.1838 and unknown gene and ERR1022447.contigs.RAST.CDS.1840.
- ATP [cytoplasm] + Water [cytoplasm] + L-methionine-R-sulfoxide [extracellular] -> ADP [cytoplasm] + proton [cytoplasm] + L-methionine-R-sulfoxide [cytoplasm] + hydrogenphosphate [cytoplasm]. L-methionine R-oxide transport via ABC system, encoded by ERR1022447.contigs.RAST.CDS.1838 and unknown gene and ERR1022447.contigs.RAST.CDS.1840.
- ATP [cytoplasm] + Water [cytoplasm] + L-methionine [extracellular] -> ADP [cytoplasm] + proton [cytoplasm] + L-methionine [cytoplasm] + hydrogenphosphate [cytoplasm]. L-methionine transport via ABC system, encoded by ERR1022447.contigs.RAST.CDS.1840 and unknown gene and ERR1022447.contigs.RAST.CDS.1838.
- Menaquinone 7 [extracellular] -> Menaquinone 7 [cytoplasm]. Menaquinone secretion (menaquinone 7), no gene assigned.
- Menaquinone 8 [cytoplasm] <-> Menaquinone 8 [extracellular]. Menaquinone Secretion/ Uptake (Menaquinone 8), no gene assigned.
- D-Mannitol [extracellular] + Phosphoenolpyruvate [cytoplasm] -> D-Mannitol 1-phosphate [cytoplasm] + Pyruvate [cytoplasm]. mannitol transport via PEP:Pyr PTS, encoded by unknown gene and (ERR1022447.contigs.RAST.CDS.2110 or ERR1022447.contigs.RAST.CDS.3531) and unknown genes and (ERR1022447.contigs.RAST.CDS.2055 or ERR1022447.contigs.RAST.CDS.3532 or ERR1022447.contigs.RAST.CDS.2195 or ERR1022447.contigs.RAST.CDS.2401).
- proton [extracellular] + Mn2+ [extracellular] -> proton [cytoplasm] + Mn2+ [cytoplasm]. manganese transport in via proton symport, no gene assigned.
- proton [cytoplasm] + Nicotinate [cytoplasm] <-> proton [extracellular] + Nicotinate [extracellular]. Nicotinic acid transport by proton symport reversible, no gene assigned.
- proton [extracellular] + Sodium [cytoplasm] <-> proton [cytoplasm] + Sodium [extracellular]. Sodium Proton Antiporter (H:Na Is 1:1), encoded by ERR1022447.contigs.RAST.CDS.664 or (unknown gene and ERR1022447.contigs.RAST.CDS.664).
- Ammonium [extracellular] <-> Ammonium [cytoplasm]. Transport of Ammonium ion (EC 3.2.1.18), no gene assigned.
- NMN [extracellular] -> NMN [cytoplasm]. NMN permease, no gene assigned.
- ATP [cytoplasm] + Water [cytoplasm] + Nitrate [extracellular] -> ADP [cytoplasm] + proton [cytoplasm] + Nitrate [cytoplasm] + hydrogenphosphate [cytoplasm]. nitrate transport via ABC system, encoded by ERR1022447.contigs.RAST.CDS.3855.
- O2 [extracellular] -> O2 [cytoplasm]. O2 transport in via diffusion, no gene assigned.
- proton [extracellular] + octadecanoate (n-C18:0) [extracellular] -> proton [cytoplasm] + octadecanoate (n-C18:0) [cytoplasm]. Octadecanoate transport via proton symport, no gene assigned.
- ATP [cytoplasm] + Water [cytoplasm] + Lead [cytoplasm] -> ADP [cytoplasm] + proton [cytoplasm] + Lead [extracellular] + hydrogenphosphate [cytoplasm]. Lead (Pb+2) ABC transporter, encoded by ERR1022447.contigs.RAST.CDS.1401 or ERR1022447.contigs.RAST.CDS.766 or ERR1022447.contigs.RAST.CDS.765 or ERR1022447.contigs.RAST.CDS.4007 or ERR1022447.contigs.RAST.CDS.763 or ERR1022447.contigs.RAST.CDS.2456 or ERR1022447.contigs.RAST.CDS.3490 or ERR1022447.contigs.RAST.CDS.2435.
- proton [extracellular] + L-phenylalanine [extracellular] <-> proton [cytoplasm] + L-phenylalanine [cytoplasm]. L-phenylalanine reversible transport via proton symport, no gene assigned.
- ATP [cytoplasm] + Water [cytoplasm] + hydrogenphosphate [extracellular] -> ADP [cytoplasm] + proton [cytoplasm] + 2 hydrogenphosphate [cytoplasm]. phosphate transport via ABC system (EC 3.6.3.27), encoded by ERR1022447.contigs.RAST.CDS.688 and ERR1022447.contigs.RAST.CDS.689 and ERR1022447.contigs.RAST.CDS.690 and ERR1022447.contigs.RAST.CDS.691.
- proton [extracellular] + hydrogenphosphate [extracellular] -> proton [cytoplasm] + hydrogenphosphate [cytoplasm]. PIt6b irreversible, encoded by ERR1022447.contigs.RAST.CDS.1731.
- 3 Sodium [extracellular] + hydrogenphosphate [extracellular] -> 3 Sodium [cytoplasm] + hydrogenphosphate [cytoplasm]. PIt7ir, encoded by ERR1022447.contigs.RAST.CDS.1717 or ERR1022447.contigs.RAST.CDS.1027.
- Sodium [extracellular] + (R)-Pantothenate [extracellular] -> Sodium [cytoplasm] + (R)-Pantothenate [cytoplasm]. Pantothenate sodium symporter, no gene assigned.
- proton [cytoplasm] + Diphosphate [cytoplasm] -> proton [extracellular] + Diphosphate [extracellular]. Diphosphate export via proton symport, encoded by ERR1022447.contigs.RAST.CDS.1731.
- Sodium [extracellular] + L-proline [extracellular] <-> Sodium [cytoplasm] + L-proline [cytoplasm]. proline transporter, encoded by ERR1022447.contigs.RAST.CDS.2232.
- ATP [cytoplasm] + Water [cytoplasm] + Putrescine [extracellular] -> ADP [cytoplasm] + proton [cytoplasm] + hydrogenphosphate [cytoplasm] + Putrescine [cytoplasm]. Putrescine-ABC transport (EC 3.6.3.31), encoded by unknown genes and ERR1022447.contigs.RAST.CDS.2694 and ERR1022447.contigs.RAST.CDS.2696 and unknown gene and ERR1022447.contigs.RAST.CDS.2695 and ERR1022447.contigs.RAST.CDS.2697.
- ATP [cytoplasm] + Water [cytoplasm] + Pyridoxamine [extracellular] -> ADP [cytoplasm] + proton [cytoplasm] + hydrogenphosphate [cytoplasm] + Pyridoxamine [cytoplasm]. Pyridoxamine transport via ECF transporter, no gene assigned.
- ATP [cytoplasm] + Water [cytoplasm] + Pyridoxine [extracellular] -> ADP [cytoplasm] + proton [cytoplasm] + hydrogenphosphate [cytoplasm] + Pyridoxine [cytoplasm]. Pyridoxine transport via ECF transporter, no gene assigned.
- proton [extracellular] + Riboflavin [extracellular] <-> proton [cytoplasm] + Riboflavin [cytoplasm]. riboflavin transport in via proton symport reversible, encoded by ERR1022447.contigs.RAST.CDS.3048 or ERR1022447.contigs.RAST.CDS.3914.
- Phosphoenolpyruvate [cytoplasm] + Salicin [extracellular] -> Pyruvate [cytoplasm] + Salicin 6-phosphate [cytoplasm]. salicin transport via PEP:Pyr PTS, encoded by unknown gene and (ERR1022447.contigs.RAST.CDS.3531 or ERR1022447.contigs.RAST.CDS.2110) and unknown gene and (ERR1022447.contigs.RAST.CDS.3532 or ERR1022447.contigs.RAST.CDS.2055 or ERR1022447.contigs.RAST.CDS.2401 or ERR1022447.contigs.RAST.CDS.2195) and unknown gene.
- Phosphoenolpyruvate [cytoplasm] + D-glucitol [extracellular] -> Pyruvate [cytoplasm] + D-Sorbitol 6-phosphate [cytoplasm]. D sorbitol transport via PEPPyr PTS, encoded by (ERR1022447.contigs.RAST.CDS.3531 or ERR1022447.contigs.RAST.CDS.2110) and unknown genes and (ERR1022447.contigs.RAST.CDS.2401 or ERR1022447.contigs.RAST.CDS.2195 or ERR1022447.contigs.RAST.CDS.3532 or ERR1022447.contigs.RAST.CDS.2055).
- proton [extracellular] + L-serine [extracellular] <-> proton [cytoplasm] + L-serine [cytoplasm]. L-serine reversible transport via proton symport, no gene assigned.
- ATP [cytoplasm] + Water [cytoplasm] + Siroheme [extracellular] -> ADP [cytoplasm] + proton [cytoplasm] + hydrogenphosphate [cytoplasm] + Siroheme [cytoplasm]. Siroheme transport via ABC system, no gene assigned.
- proton [extracellular] + sulfate [extracellular] <-> proton [cytoplasm] + sulfate [cytoplasm]. sulfate transport in via proton symport, no gene assigned.
- ATP [cytoplasm] + Water [cytoplasm] + Spermidine [extracellular] -> ADP [cytoplasm] + proton [cytoplasm] + hydrogenphosphate [cytoplasm] + Spermidine [cytoplasm]. spermidine transport via ABC system (EC 3.6.3.31), encoded by ERR1022447.contigs.RAST.CDS.2696 and unknown gene and ERR1022447.contigs.RAST.CDS.2695 and ERR1022447.contigs.RAST.CDS.2697 and unknown genes and ERR1022447.contigs.RAST.CDS.2694.
- ATP [cytoplasm] + Water [cytoplasm] + Stachyose [extracellular] -> ADP [cytoplasm] + proton [cytoplasm] + hydrogenphosphate [cytoplasm] + Stachyose [cytoplasm]. stachyose transport via ABC system (import), no gene assigned.
- proton [extracellular] + Succinate [extracellular] <-> proton [cytoplasm] + Succinate [cytoplasm]. succinate transport via proton symport, no gene assigned.
- Phosphoenolpyruvate [cytoplasm] + Sucrose [extracellular] -> Pyruvate [cytoplasm] + Sucrose 6-phosphate [cytoplasm]. sucrose transport via PEP:Pyr PTS (EC 2.7.1.69), encoded by (ERR1022447.contigs.RAST.CDS.3531 or ERR1022447.contigs.RAST.CDS.2110) and (ERR1022447.contigs.RAST.CDS.3532 or ERR1022447.contigs.RAST.CDS.2055 or ERR1022447.contigs.RAST.CDS.2401 or ERR1022447.contigs.RAST.CDS.2195) and unknown genes.
- ATP [cytoplasm] + Water [cytoplasm] + Taurine [extracellular] -> ADP [cytoplasm] + proton [cytoplasm] + hydrogenphosphate [cytoplasm] + Taurine [cytoplasm]. taurine transport via ABC system (EC 3.6.3.36), encoded by ERR1022447.contigs.RAST.CDS.3855.
- ATP [cytoplasm] + Water [cytoplasm] + Thiamin [extracellular] -> ADP [cytoplasm] + proton [cytoplasm] + hydrogenphosphate [cytoplasm] + Thiamin [cytoplasm]. thiamine transport via ABC system, encoded by ERR1022447.contigs.RAST.CDS.3827 and ERR1022447.contigs.RAST.CDS.3826 and ERR1022447.contigs.RAST.CDS.3829.
- proton [cytoplasm] + Thiamin [extracellular] <-> proton [extracellular] + Thiamin [cytoplasm]. Thiamine Transport in via Proton Antiport, encoded by ERR1022447.contigs.RAST.CDS.3617 or ERR1022447.contigs.RAST.CDS.2675 or ERR1022447.contigs.RAST.CDS.3572.
- proton [extracellular] + L-threonine [extracellular] <-> proton [cytoplasm] + L-threonine [cytoplasm]. L-threonine reversible transport via proton symport, no gene assigned.
- Phosphoenolpyruvate [cytoplasm] + Trehalose [extracellular] -> Pyruvate [cytoplasm] + alpha,alpha-Trehalose 6-phosphate [cytoplasm]. trehalose transport via PEP:Pyr PTS (EC 2.7.1.69), encoded by (ERR1022447.contigs.RAST.CDS.3532 or ERR1022447.contigs.RAST.CDS.2055 or ERR1022447.contigs.RAST.CDS.2401 or ERR1022447.contigs.RAST.CDS.2195) and (ERR1022447.contigs.RAST.CDS.3531 or ERR1022447.contigs.RAST.CDS.2110) and unknown genes.
- proton [extracellular] + L-tryptophan [extracellular] <-> proton [cytoplasm] + L-tryptophan [cytoplasm]. L-tryptophan reversible transport via proton symport, no gene assigned.
- proton [extracellular] + tetradecanoate (n-C14:0) [extracellular] -> proton [cytoplasm] + tetradecanoate (n-C14:0) [cytoplasm]. Tetradecanoate transport via proton symport, no gene assigned.
- proton [extracellular] + L-tyrosine [extracellular] <-> proton [cytoplasm] + L-tyrosine [cytoplasm]. L-tyrosine reversible transport via proton symport, no gene assigned.
- proton [extracellular] + uracil [extracellular] -> proton [cytoplasm] + uracil [cytoplasm]. uracil transport in via proton symport, encoded by ERR1022447.contigs.RAST.CDS.3617 or ERR1022447.contigs.RAST.CDS.2675 or ERR1022447.contigs.RAST.CDS.3572 or ERR1022447.contigs.RAST.CDS.1713.
- ATP [cytoplasm] + Water [cytoplasm] + L-valine [extracellular] -> ADP [cytoplasm] + proton [cytoplasm] + hydrogenphosphate [cytoplasm] + L-valine [cytoplasm]. L-valine transport via ABC system, encoded by ERR1022447.contigs.RAST.CDS.1346 or ERR1022447.contigs.RAST.CDS.1342 or ERR1022447.contigs.RAST.CDS.1344 or ERR1022447.contigs.RAST.CDS.1345 or ERR1022447.contigs.RAST.CDS.1343.
- proton [extracellular] + L-valine [extracellular] <-> proton [cytoplasm] + L-valine [cytoplasm]. L-valine reversible transport via proton symport, encoded by ERR1022447.contigs.RAST.CDS.1015 or ERR1022447.contigs.RAST.CDS.3567.
- proton [extracellular] + Xanthine [extracellular] -> proton [cytoplasm] + Xanthine [cytoplasm]. xanthine transport in via proton symport, encoded by ERR1022447.contigs.RAST.CDS.824 or ERR1022447.contigs.RAST.CDS.3545.
- aldehydo-D-xylose [extracellular] <-> aldehydo-D-xylose [cytoplasm]. D-Xylose Reversible Transport, encoded by ERR1022447.contigs.RAST.CDS.643.
- ATP [cytoplasm] + Water [cytoplasm] + Zinc [extracellular] -> ADP [cytoplasm] + proton [cytoplasm] + hydrogenphosphate [cytoplasm] + Zinc [cytoplasm]. zinc transport via ABC system (EC 3.6.3.5), encoded by unknown gene and ERR1022447.contigs.RAST.CDS.2879 and unknown gene.
- L-arginine [extracellular] + Ornithine [cytoplasm] <-> L-arginine [cytoplasm] + Ornithine [extracellular]. Y+Lat2 Utilized Transport, encoded by ERR1022447.contigs.RAST.CDS.3720.
- Chloride [extracellular] <-> Chloride [cytoplasm]. Major Facilitator(MFS) TCDB:2.A.1.14.6, no gene assigned.
- ATP [cytoplasm] + Cu2+ [extracellular] + Water [cytoplasm] -> ADP [cytoplasm] + Cu2+ [cytoplasm] + proton [cytoplasm] + hydrogenphosphate [cytoplasm]. Copper transport via ABC system (EC 3.6.3.4), encoded by ERR1022447.contigs.RAST.CDS.765 or ERR1022447.contigs.RAST.CDS.1401 or ERR1022447.contigs.RAST.CDS.766 or ERR1022447.contigs.RAST.CDS.2456 or ERR1022447.contigs.RAST.CDS.3490 or ERR1022447.contigs.RAST.CDS.4007 or ERR1022447.contigs.RAST.CDS.763 or ERR1022447.contigs.RAST.CDS.2435.
- ATP [cytoplasm] + Cu2+ [cytoplasm] + Water [cytoplasm] -> ADP [cytoplasm] + Cu2+ [extracellular] + proton [cytoplasm] + hydrogenphosphate [cytoplasm]. Copper export via ATPase (EC 3.6.3, 3.6.3.4), encoded by ERR1022447.contigs.RAST.CDS.3490 or ERR1022447.contigs.RAST.CDS.2456 or ERR1022447.contigs.RAST.CDS.4007 or ERR1022447.contigs.RAST.CDS.763 or ERR1022447.contigs.RAST.CDS.2435 or ERR1022447.contigs.RAST.CDS.765 or ERR1022447.contigs.RAST.CDS.766 or ERR1022447.contigs.RAST.CDS.1401.
- potassium [extracellular] <-> potassium [cytoplasm]. potassium transport via uniport reversible (facilitated diffusion), no gene assigned.
- proton [extracellular] + potassium [cytoplasm] -> proton [cytoplasm] + potassium [extracellular]. potassium proton antiporter irreversible, encoded by ERR1022447.contigs.RAST.CDS.567 or ERR1022447.contigs.RAST.CDS.2063 or ERR1022447.contigs.RAST.CDS.2064 or ERR1022447.contigs.RAST.CDS.566.
- ATP [cytoplasm] + Water [cytoplasm] + magnesium [extracellular] -> ADP [cytoplasm] + proton [cytoplasm] + magnesium [cytoplasm] + hydrogenphosphate [cytoplasm]. magnesium transport via ABC system (EC 3.6.3.2), no gene assigned.
- magnesium [cytoplasm] <-> magnesium [extracellular]. magnesium transport in/out via permease (no H+), encoded by ERR1022447.contigs.RAST.CDS.993.